Auxin transport

Organism: Citrullus lanatus
Source: Plant Reactome R-CLA-8868860; GO: auxin transport (GO:0060918)

Inferred computationally, by protein orthology, from the curated rice pathway; names of forms and residue numbers follow that pathway's proteins.

Part of: Hormone signaling, transport, and metabolism
Sub-pathways:
- Polar auxin transport

Genes (sub-pathways included) (8): Cla003909, Cla004279, Cla012098, Cla012243, Cla017028, Cla018455, Cla018871, Cla018924